A KEGG organism pathway
Organism: Populus nigra (Lombardy poplar) (Eukaryotes > Plants > Eudicots > Willow family)
Genes are placed on KEGG's reference pathway by orthology. The organism may not use every step.

Reaction sequence 1:
(1) L-Glutamate => N-Acetyl-L-glutamate. Acetyl-CoA + L-Glutamate <=> CoA + N-Acetyl-L-glutamate (R00259, EC 2.3.1.1). Catalysed by glutamate N-acetyltransferase / amino-acid N-acetyltransferase: 133678091; amino-acid N-acetyltransferase: 133673098, 133682869.
(2) N-Acetyl-L-glutamate => N-Acetyl-L-glutamate 5-phosphate. ATP + N-Acetyl-L-glutamate <=> ADP + N-Acetyl-L-glutamate 5-phosphate (R02649, EC 2.7.2.8). Catalysed by acetylglutamate kinase: 133674052, 133689333.
(3) N-Acetyl-L-glutamate 5-phosphate => N-Acetyl-L-glutamate 5-semialdehyde. N-Acetyl-L-glutamate 5-semialdehyde + Orthophosphate + NADP+ <=> N-Acetyl-L-glutamate 5-phosphate + NADPH + H+ (R03443, EC 1.2.1.38). Catalysed by N-acetyl-gamma-glutamyl-phosphate reductase: 133699892.
(4) N-Acetyl-L-glutamate 5-semialdehyde => N-Acetylornithine. N-Acetylornithine + 2-Oxoglutarate <=> N-Acetyl-L-glutamate 5-semialdehyde + L-Glutamate (R02283, EC 2.6.1.11). Catalysed by acetylornithine aminotransferase: 133671591, 133693497.
(5) N-Acetylornithine => L-Ornithine. N-Acetylornithine + H2O <=> Acetate + L-Ornithine (R00669, EC 3.5.1.14, 3.5.1.16). Catalysed by acetylornithine deacetylase: 133674628, 133702167; aminoacylase: 133680099, 133692564, 133692661. Alternatively: N-Acetylornithine + L-Glutamate <=> L-Ornithine + N-Acetyl-L-glutamate (R02282, EC 2.3.1.35). Catalysed by glutamate N-acetyltransferase / amino-acid N-acetyltransferase: 133678091.

Reaction sequence 2:
(1) Carbamoyl phosphate + L-Ornithine => L-Citrulline. Carbamoyl phosphate + L-Ornithine <=> Orthophosphate + L-Citrulline (R01398, EC 2.1.3.3). Catalysed by ornithine carbamoyltransferase: 133694458.
(2) L-Citrulline + L-Aspartate => N-(L-Arginino)succinate. ATP + L-Citrulline + L-Aspartate <=> AMP + Diphosphate + N-(L-Arginino)succinate (R01954, EC 6.3.4.5). Catalysed by argininosuccinate synthase: 133697944, 133704246.
(3) N-(L-Arginino)succinate => L-Arginine + Fumarate. N-(L-Arginino)succinate <=> Fumarate + L-Arginine (R01086, EC 4.3.2.1). Catalysed by argininosuccinate lyase: 133692145.

Reaction sequence 3 (genes listed for only part of it):
(1) Ammonia => L-Glutamine. ATP + L-Glutamate + Ammonia <=> ADP + Orthophosphate + L-Glutamine (R00253, EC 6.3.1.2). Catalysed by glutamine synthetase: 133671691, 133673520, 133676164, 133678748, 133695395, 133697427, 133699565, 133705260.
(2) L-Glutamine => Carbamoyl phosphate. 2 ATP + L-Glutamine + HCO3- + H2O <=> 2 ADP + Orthophosphate + L-Glutamate + Carbamoyl phosphate (R00575, EC 6.3.5.5). Catalysed by carbamoyl-phosphate synthase large subunit: 133697688; carbamoyl-phosphate synthase small subunit: 133673720, 133700541.
(3) Carbamoyl phosphate => L-Citrulline. Reaction R01398 (133694458), as in step 1 of reaction sequence 2.
(4) L-Citrulline => N-(L-Arginino)succinate. Reaction R01954 (133697944, 133704246), as in step 2 of reaction sequence 2.
(5) N-(L-Arginino)succinate => L-Arginine. Reaction R01086 (133692145), as in step 3 of reaction sequence 2.
(6) L-Arginine => CO2 + Ammonia. Reaction R13308. No gene is listed for this step.

Further reactions:
* N-Acetyl-L-citrulline => L-Citrulline. N-Acetyl-L-citrulline + H2O <=> Acetate + L-Citrulline (R09107, EC 3.5.1.16). Catalysed by acetylornithine deacetylase: 133674628, 133702167.
* L-Arginine => L-Ornithine + Urea. L-Arginine + H2O <=> L-Ornithine + Urea (R00551, EC 3.5.3.1). Catalysed by arginase: 133681711, 133691121.
* L-Glutamate <=> Ammonia. L-Glutamate + NAD+ + H2O <=> 2-Oxoglutarate + Ammonia + NADH + H+ (R00243, EC 1.4.1.3). Catalysed by glutamate dehydrogenase (NAD(P)+): 133669518, 133675231, 133678576, 133706287.
* L-Glutamate <=> Ammonia. L-Glutamate + NADP+ + H2O <=> 2-Oxoglutarate + Ammonia + NADPH + H+ (R00248, EC 1.4.1.3, 1.4.1.4). Catalysed by glutamate dehydrogenase (NAD(P)+): 133669518, 133675231, 133678576, 133706287; glutamate dehydrogenase (NADP+): 133670185.
* L-Glutamine => Ammonia. L-Glutamine + H2O <=> L-Glutamate + Ammonia (R00256, EC 6.3.5.5). Catalysed by carbamoyl-phosphate synthase large subunit: 133697688; carbamoyl-phosphate synthase small subunit: 133673720, 133700541.
* Urea => Ammonia + HCO3-. Urea + 2 H2O <=> HCO3- + 2 Ammonia (R13420, EC 3.5.1.5). Catalysed by urease: 133705665.
* 2-Oxoglutarate => L-Glutamate. L-Alanine + 2-Oxoglutarate <=> Pyruvate + L-Glutamate (R00258, EC 2.6.1.2). Catalysed by alanine transaminase: 133692265, 133702248; glutamate--glyoxylate aminotransferase: 133697272, 133704963.
* 2-Oxoglutarate => L-Glutamate. L-Aspartate + 2-Oxoglutarate <=> Oxaloacetate + L-Glutamate (R00355, EC 2.6.1.1). Catalysed by aspartate aminotransferase, chloroplastic: 133674373, 133689398; aspartate aminotransferase, cytoplasmic: 133674943, 133688033, 133688640; aspartate aminotransferase, mitochondrial: 133681433, 133688827.

The pathway described above: Arginine biosynthesis - Populus nigra (Lombardy poplar)
KEGG pathway pnz00220
Class: Metabolism > Amino acid metabolism

Modules complete in this genome:
* Ornithine biosynthesis, glutamate => ornithine (M00028)
* Arginine biosynthesis, ornithine => arginine (M00844)
